Valine, leucine, and isoleucine metabolism in Curvibacter lanceolatus ATCC 14669
Subsystem of EMBL GEMs Curvibacter lanceolatus ATCC 14669, a genome-scale metabolic model of Curvibacter lanceolatus ATCC 14669. It holds 19 reactions and 24 genes.
The model file names no subsystems; reactions are grouped by the subsystem or pathway that their identifiers have in BiGG, VMH, KEGG or MetaCyc, so a group may be only a fragment of its pathway.

1. 3-hydroxyisobutyryl-CoA hydrolase, EC 3.1.2.4
   H2O + (S)-3-Hydroxyisobutyryl-CoA → CoA + H+ + 3-Hydroxy-2-methylpropanoate  (cytosol)

2. 3-hydroxyisobutyrate dehydrogenase, EC 1.1.1.35
   NAD+ + 3-Hydroxy-2-methylpropanoate → H+ + NADH + (S)-Methylmalonate semialdehyde  (cytosol)
   Genes: WP_019575763.1 or WP_019576586.1

3. Acyl CoA dehydrogenase  isobutyryl CoA, EC 1.3.99.2
   O2 + 2 Isobutyryl-CoA → 2 H2O + 2 2-Methylprop-2-enoyl-CoA  (cytosol)
   Genes: WP_019572954.1 or WP_019576585.1

4. Dihydroxy-acid dehydratase (2,3-dihydroxy-3-methylbutanoate), EC 4.2.1.9
   (R)-2,3-Dihydroxy-3-methylbutanoate → 3-Methyl-2-oxobutanoate + H2O  (cytosol)
   Genes: WP_019572663.1 or WP_019574713.1 or WP_019576628.1 or WP_019576647.1

5. 2-isopropylmalate synthase, EC 2.3.3.13
   3-Methyl-2-oxobutanoate + Acetyl-CoA + H2O → 3-Carboxy-3-hydroxy-4-methylpentanoate + CoA + H+  (cytosol)
   Genes: WP_019573722.1 or WP_019575308.1

6. 2-isopropylmalate hydratase, EC 4.2.1.33
   2-Isopropylmaleate + H2O ⇌ 3-Carboxy-3-hydroxy-4-methylpentanoate  (cytosol)
   Genes: WP_019574994.1 or (WP_019574994.1 and WP_019574996.1)

7. Valine transaminase, EC 2.6.1.6
   2-Oxoglutarate + L-Valine ⇌ 3-Methyl-2-oxobutanoate + L-Glutamate  (cytosol)
   Genes: WP_031256650.1

8. Valine-pyruvate aminotransferase, EC 2.6.1.66
   3-Methyl-2-oxobutanoate + L-Alanine → Pyruvate + L-Valine  (cytosol)
   Genes: WP_019576292.1

9. 2-aceto-2-hydroxybutanoate synthase, EC 2.2.1.6
   2-Oxobutanoate + H+ + Pyruvate → (S)-2-Aceto-2-hydroxybutanoate + CO2  (cytosol)
   Genes: WP_019575311.1 and WP_019575312.1

10. Ketol-acid reductoisomerase (2-Acetolactate), EC 1.1.1.86
   (S)-2-Aceto-2-hydroxybutanoate + H+ + NADPH ⇌ (R)-2,3-Dihydroxy-3-methylpentanoate + NADP+  (cytosol)
   Genes: WP_031255218.1

11. Dihydroxy-acid dehydratase (2,3-dihydroxy-3-methylpentanoate), EC 4.2.1.9
   (R)-2,3-Dihydroxy-3-methylpentanoate → (S)-3-Methyl-2-oxopentanoate + H2O  (cytosol)
   Genes: WP_019572663.1 or WP_019574713.1 or WP_019576628.1 or WP_019576647.1

12. Isoleucine transaminase, EC 2.6.1.42
   2-Oxoglutarate + L-Isoleucine ⇌ (S)-3-Methyl-2-oxopentanoate + L-Glutamate  (cytosol)
   Genes: WP_031256650.1

13. Leucine transaminase (irreversible), EC 2.6.1.67
   4-Methyl-2-oxopentanoate + L-Glutamate → 2-Oxoglutarate + L-Leucine  (cytosol)
   Genes: WP_019575122.1 or WP_031256650.1

14. Acetolactate synthase, EC 2.2.1.6
   H+ + 2 Pyruvate → (S)-2-Acetolactate + CO2  (cytosol)
   Genes: WP_019575311.1 and WP_019575312.1

15. Ketol-acid reductoisomerase (2,3-dihydroxy-3-methylbutanoate), EC 1.1.1.86
   (R)-2,3-Dihydroxy-3-methylbutanoate + NADP+ ⇌ (S)-2-Acetolactate + H+ + NADPH  (cytosol)
   Genes: WP_031255218.1

16. 3-isopropylmalate dehydrogenase, EC 1.1.1.85
   3-Carboxy-2-hydroxy-4-methylpentanoate + NAD+ → 3-Carboxy-4-methyl-2-oxopentanoate + H+ + NADH  (cytosol)
   Genes: WP_019574997.1

17. 2-Oxo-4-methyl-3-carboxypentanoate decarboxylation, EC 1.1.1.85
   3-Carboxy-4-methyl-2-oxopentanoate + H+ → 4-Methyl-2-oxopentanoate + CO2  (cytosol)
   Genes: none (spontaneous)

18. 3-isopropylmalate dehydratase, EC 4.2.1.33
   3-Carboxy-2-hydroxy-4-methylpentanoate ⇌ 2-Isopropylmaleate + H2O  (cytosol)
   Genes: WP_019574994.1 or (WP_019574994.1 and WP_019574996.1)

19. L-threonine deaminase, EC 4.3.1.19
   L-Threonine → 2-Oxobutanoate + Ammonium  (cytosol)
   Genes: WP_019573969.1 or WP_019576294.1 or WP_019576465.1 or WP_031254435.1 or WP_043426175.1